Acetyl-CoA biosynthesis in Rhizobium grahamii CCGE 502

Class: Metabolic intermediate biosynthesis. Proteins placed by automatic annotation (unreviewed entries).

Sub-pathway: acetyl-CoA from acetate
Step 1 of 2: acetate kinase (EC 2.7.2.1). Genes: ackA (RGCCGE502_11696, S3HJX9)
  acetate + ATP = acetyl phosphate + ADP [RHEA:11352]
